Lipoprotein biosynthesis (N-acyl transfer) in Thermopolyspora flexuosa

Class: Protein modification. Proteins placed by automatic annotation (unreviewed entries).

Member: apolipoprotein N-acyltransferase (EC 2.3.1.269). Genes: lnt (FHX40_2187, A0A543IY28)
  N-terminal S-1,2-diacyl-sn-glyceryl-L-cysteinyl-[lipoprotein] + a glycerophospholipid = N-acyl-S-1,2-diacyl-sn-glyceryl-L-cysteinyl-[lipoprotein] + a 2-acyl-sn-glycero-3-phospholipid + H(+) [RHEA:48228]
